EMBL GEMs Devriesea agamarum IMP2: Purine and Pyrimidine Biosynthesis
Organism: Devriesea agamarum IMP2
20 reactions and 21 genes.
The model file names no subsystems; reactions are grouped by the subsystem or pathway that their identifiers have in BiGG, VMH, KEGG or MetaCyc, so a group may be only a fragment of its pathway.

reaction | equation | compartment | EC | gene rule | PMID
ADSS: Adenylosuccinate synthase | L-Aspartate + GTP + IMP → N6-(1,2-Dicarboxyethyl)-AMP + GDP + 2 H+ + Phosphate | cytosol | 6.3.4.4 | WP_058234804.1 | -
ADSL1r: Adenylsuccinate lyase | N6-(1,2-Dicarboxyethyl)-AMP ⇌ AMP + Fumarate | cytosol | 4.3.2.2 | WP_084253108.1 | -
ADSL2r: Adenylosuccinate lyase | (S)-2-[5-Amino-1-(5-phospho-D-ribosyl)imidazole-4-carboxamido]succinate ⇌ 5-Amino-1-(5-Phospho-D-ribosyl)imidazole-4-carboxamide + Fumarate | cytosol | 4.3.2.2 | WP_084253108.1 | -
AICART: Phosphoribosylaminoimidazolecarboxamide formyltransferase | 10-Formyltetrahydrofolate + 5-Amino-1-(5-Phospho-D-ribosyl)imidazole-4-carboxamide ⇌ 5-Formamido-1-(5-phospho-D-ribosyl)imidazole-4-carboxamide + 5,6,7,8-Tetrahydrofolate | cytosol | 2.1.2.3 | WP_058235953.1 | -
IMPC: IMP cyclohydrolase | H2O + IMP ⇌ 5-Formamido-1-(5-phospho-D-ribosyl)imidazole-4-carboxamide | cytosol | 3.5.4.10 | WP_058235953.1 | -
GARFT: Phosphoribosylglycinamide formyltransferase | 10-Formyltetrahydrofolate + N1-(5-Phospho-D-ribosyl)glycinamide ⇌ N2-Formyl-N1-(5-phospho-D-ribosyl)glycinamide + H+ + 5,6,7,8-Tetrahydrofolate | cytosol | 2.1.2.2 | WP_084252978.1 | -
PRFGS: Phosphoribosylformylglycinamidine synthase | ATP + N2-Formyl-N1-(5-phospho-D-ribosyl)glycinamide + L-Glutamine + H2O → ADP + 2-(Formamido)-N1-(5-phospho-D-ribosyl)acetamidine + L-Glutamate + H+ + Phosphate | cytosol | 6.3.5.3 | WP_058235363.1 and WP_058235958.1 | -
PRAIS: Phosphoribosylaminoimidazole synthase | ATP + 2-(Formamido)-N1-(5-phospho-D-ribosyl)acetamidine → ADP + 5-amino-1-(5-phospho-D-ribosyl)imidazole + 2 H+ + Phosphate | cytosol | 6.3.3.1 | WP_058234800.1 | -
ASPCT: Aspartate carbamoyltransferase | L-Aspartate + Carbamoyl phosphate → N-Carbamoyl-L-aspartate + H+ + Phosphate | cytosol | 2.1.3.2 | WP_058233924.1 | -
DHORTS: Dihydroorotase | (S)-Dihydroorotate + H2O ⇌ N-Carbamoyl-L-aspartate + H+ | cytosol | 3.5.2.3 | WP_058235670.1 | -
CTPS2: CTP synthase (glutamine) | ATP + L-Glutamine + H2O + UTP → ADP + CTP + L-Glutamate + 2 H+ + Phosphate | cytosol | 6.3.4.2 | WP_084252634.1 | -
DHORD2: Dihydoorotic acid dehydrogenase (quinone8) | (S)-Dihydroorotate + Ubiquinone-8 → Orotate + Ubiquinol-8 | cytosol | - | WP_058235705.1 | -
ORPT: Orotate phosphoribosyltransferase | Orotidine 5'-phosphate + Diphosphate ⇌ Orotate + 5-Phospho-alpha-D-ribose 1-diphosphate | cytosol | 2.4.2.10 | WP_058234579.1 | -
GLUPRT: Glutamine phosphoribosyldiphosphate amidotransferase | L-Glutamine + H2O + 5-Phospho-alpha-D-ribose 1-diphosphate → L-Glutamate + Diphosphate + 5-Phospho-beta-D-ribosylamine | cytosol | 2.4.2.14 | WP_058234801.1 or WP_058235587.1 | -
PRAGSr: Phosphoribosylglycinamide synthase | ATP + Glycine + 5-Phospho-beta-D-ribosylamine ⇌ ADP + N1-(5-Phospho-D-ribosyl)glycinamide + H+ + Phosphate | cytosol | 6.3.4.13 | WP_058235963.1 | -
DHORD5: Dihydroorotic acid (menaquinone-8) | (S)-Dihydroorotate + Menaquinone 8 → Menaquinol 8 + Orotate | cytosol | - | WP_058235705.1 | -
IMPD: IMP dehydrogenase | H2O + IMP + NAD+ → H+ + NADH + Xanthosine 5'-phosphate | cytosol | 1.1.1.205 | WP_058234816.1 or (WP_058234498.1 and WP_058234816.1 and WP_058234821.1) | -
GMPS2: GMP synthase | ATP + L-Glutamine + H2O + Xanthosine 5'-phosphate → AMP + L-Glutamate + GMP + 2 H+ + Diphosphate | cytosol | 6.3.5.2 | WP_058234810.1 | -
OMPDC: Orotidine-5'-phosphate decarboxylase | H+ + Orotidine 5'-phosphate → CO2 + UMP | cytosol | 4.1.1.23 | WP_058233927.1 | -
PRASCSi: Phosphoribosylaminoimidazolesuccinocarboxamide synthase | 5-amino-1-(5-phospho-D-ribosyl)imidazole-4-carboxylate + L-Aspartate + ATP → (S)-2-[5-Amino-1-(5-phospho-D-ribosyl)imidazole-4-carboxamido]succinate + ADP + H+ + Phosphate | cytosol | 6.3.2.6 | WP_058235365.1 | -

Genes: WP_084253108.1, WP_058234804.1, WP_058235953.1, WP_058233924.1, WP_084252634.1, WP_058235705.1, WP_058235670.1, WP_084252978.1, WP_058234801.1, WP_058235587.1, WP_058234810.1, WP_058234816.1, WP_058234498.1, WP_058234821.1, WP_058233927.1, WP_058234579.1, WP_058235963.1, WP_058234800.1, WP_058235365.1, WP_058235363.1, WP_058235958.1